A KEGG organism pathway
Organism: Komagataeibacter oboediens (Prokaryotes > Bacteria > Alphaproteobacteria > Komagataeibacter)
Derived from the reference map by orthology, which does not show that the pathway is active here.

[Genes]
  LV478_06895: peptidoglycan -binding protein [K02557]
  rpoD (LV478_17615): RNA polymerase sigma factor RpoD [K03086]

This pathway is Flagellar assembly - Komagataeibacter oboediens.
KEGG pathway koi02040
Class: Cellular Processes > Cell motility
